Organism: Homo sapiens
Evidence: text mining, prediction, high-throughput screens or automatic expansion of pathway diagrams; not curated as such by hand

Text-mined or predicted regulation:
1. Transcription factors without a cited paper, each regulates transcription of [this gene product]: CEBPA, CTCF, FOS, HNF4A, STAT1, TAL1 [PAZAR, DoRothEA confidence D]; ETS1 [JASPAR, PAZAR, DoRothEA confidence C]; ZNF274 [ReMap, DoRothEA confidence D]

Target: ZNF852
Identifier: Q6ZMS4
Protein name: Zinc finger protein 852